MapMan bin: Protein translocation > peroxisome > importomer translocation system > cargo-receptor docking complex
Species: Ananas comosus
Database: MapMan bin assignment (PLAZA 5.0)
Identifier: 23.4.1.2
Parent bin: Protein translocation > peroxisome > importomer translocation system
Child terms with annotated genes: Protein translocation > peroxisome > importomer translocation system > cargo-receptor docking complex > component Pex13 (3); Protein translocation > peroxisome > importomer translocation system > cargo-receptor docking complex > component Pex14 (2)

Protein translocation > peroxisome > importomer translocation system > cargo-receptor docking complex > component Pex13 (3):
LOC109723262, Aco008726, Aco005107

Protein translocation > peroxisome > importomer translocation system > cargo-receptor docking complex > component Pex14 (2):
- LOC109717460 (peroxisomal membrane protein PEX14)
- LOC109718316 (peroxisomal membrane protein PEX14-like)
